Menaquinone biosynthesis in Neorhodopirellula pilleata

Class: Quinol/quinone metabolism. Proteins placed by automatic annotation (unreviewed entries).

Sub-pathway: menaquinol from 1,4-dihydroxy-2-naphthoate
Step 2 of 2: demethylmenaquinone methyltransferase (EC 2.1.1.163). Genes: ubiE_1 (Pla100_15970, A0A5C6AQV9)
  a 2-demethylmenaquinol + S-adenosyl-L-methionine = a menaquinol + S-adenosyl-L-homocysteine + H(+) [RHEA:42640]

Not placed at a step:
Member: aminodeoxyfutalosine synthase (EC 2.5.1.120). Genes: mqnE_2 (Pla100_15940, A0A5C6AQM4)
  3-[(1-carboxyvinyl)-oxy]benzoate + S-adenosyl-L-methionine + H2O = 6-amino-6-deoxyfutalosine + hydrogencarbonate + L-methionine + H(+) [RHEA:33075]
Member: cyclic dehypoxanthinyl futalosine synthase (EC 1.21.98.1). Genes: mqnE_1 (Pla100_07980, A0A5C6AV69)
  dehypoxanthine futalosine + S-adenosyl-L-methionine = cyclic dehypoxanthinylfutalosinate + 5'-deoxyadenosine + L-methionine + H(+) [RHEA:33083]
Member: 5,8-dihydroxy-2-naphthoate synthase (EC 4.1.99.29). Genes: mqnD (Pla100_47460, A0A5C5ZY42)
  cyclic dehypoxanthinylfutalosinate = 1,4-dihydroxy-6-naphthoate + dihydroxyacetone [RHEA:33087]
Member: chorismate dehydratase (EC 4.2.1.151). Genes: mqnA (Pla100_07990, A0A5C6B0C3)
  chorismate = 3-[(1-carboxyvinyl)-oxy]benzoate + H2O [RHEA:40051]
